Organism: Solanum tuberosum
Source: MapMan bin assignment (Mercator4 v7, UniTato)

Genes assigned to this bin (2):
- Soltu.DM.02G009430
- Soltu.DM.03G029830

MapMan bin: 18 > 4 > 4 > 1 > 1
Identifier: 18.4.4.1.1
Parent bin: Protein modification > phosphorylation > CAMK protein kinase activities > SnRK1 SNF1-related protein kinase complex
